Sulfur metabolism - Sphingomonas radiodurans
KEGG pathway srad00920
Organism: Sphingomonas radiodurans (Prokaryotes > Bacteria > Alphaproteobacteria > Sphingomonas)
The steps and any description are KEGG's general ones. This genome's genes are matched to them by orthology.
Class: Metabolism > Energy metabolism

Sulfur is an essential element for life and the metabolism of organic sulfur compounds plays an important role in the global sulfur cycle. Sulfur occurs in various oxidation states ranging from +6 in sulfate to -2 in sulfide (H2S). Sulfate reduction can occur in both an energy consuming assimilatory pathway and an energy producing dissimilatory pathway. The assimilatory pathway, which is found in a wide range of organisms, produces reduced sulfur compounds for the biosynthesis of S-containing amino acids and does not lead to direct excretion of sulfide. In the dissimilatory pathway, which is restricted to obligatory anaerobic bacterial and archaeal lineages, sulfate (or sulfur) is the terminal electron acceptor of the respiratory chain producing large quantities of inorganic sulfide. Both pathways start from the activation of sulfate by reaction with ATP to form adenylyl sulfate (APS). In the assimilatory pathway APS is converted to 3'-phosphoadenylyl sulfate (PAPS) and then reduced to sulfite, and sulfite is further reduced to sulfide by the assimilatory sulfite reductase. In the dissimilatory pathway APS is directly reduced to sulfite, and sulfite is further reduced to sulfide by the dissimilatory sulfite reductase. The capacity for oxidation of sulfur is quite widespread among bacteria and archaea, comprising phototrophs and chemolithoautotrophs. The SOX (sulfur-oxidation) system is a well-known sulfur oxidation pathway and is found in both photosynthetic and non-photosynthetic sulfur-oxidizing bacteria. Green sulfur bacteria and purple sulfur bacteria carry out anoxygenic photosynthesis with reduced sulfur compounds such as sulfide and elemental sulfur, as well as thiosulfate (in some species with the SOX system), as the electron donor for photoautotrophic growth. In some chemolithoautotrophic sulfur oxidizers (such as Thiobacillus denitrificans), it has been suggested that dissimilatory sulfur reduction enzymes operate in the reverse direction, forming a sulfur oxidation pathway from sulfite to APS and then to sulfate.

Cysteine biosynthesis, serine => cysteine (module M00021, complete in this genome):
1. L-Serine => O-Acetyl-L-serine. L-Serine + Acetyl-CoA <=> O-Acetyl-L-serine + CoA (R00586, EC 2.3.1.30). Catalysed by serine O-acetyltransferase: LLW23_01720.
2. O-Acetyl-L-serine + Hydrogen sulfide => L-Cysteine. O-Acetyl-L-serine + Hydrogen sulfide <=> L-Cysteine + Acetate (R00897, EC 2.5.1.47). Catalysed by cysteine synthase: LLW23_14060, cysK (LLW23_14565).

Assimilatory sulfate reduction, sulfate => H2S (module M00176, partly present):
1. Sulfate <=> Adenylyl sulfate. ATP + Sulfate <=> Diphosphate + Adenylyl sulfate (R00529, EC 2.7.7.4). Catalysed by bifunctional enzyme CysN/CysC: cysN (LLW23_08420); sulfate adenylyltransferase subunit 2: cysD (LLW23_08415).
2. Adenylyl sulfate => 3'-Phosphoadenylyl sulfate. ATP + Adenylyl sulfate <=> ADP + 3'-Phosphoadenylyl sulfate (R00509, EC 2.7.1.25). Catalysed by bifunctional enzyme CysN/CysC: cysN.
3. 3'-Phosphoadenylyl sulfate => Sulfite. Thioredoxin + 3'-Phosphoadenylyl sulfate <=> Thioredoxin disulfide + Sulfite + Adenosine 3',5'-bisphosphate (R02021, EC 1.8.4.8). Catalysed by phosphoadenosine phosphosulfate reductase: LLW23_02830.
4. Sulfite <=> Hydrogen sulfide. Hydrogen sulfide + 3 NADP+ + 3 H2O <=> Sulfite + 3 NADPH + 3 H+ (R00858, EC 1.8.1.2). Catalysed by sulfite reductase (NADPH) hemoprotein beta-component: LLW23_02820.

Dimethylsulfoniopropionate (DMSP) degradation, demethylation pathway, DMSP => methanethiol (module M00990, partly present):
1. S,S-Dimethyl-beta-propiothetin => 3-(Methylthio)propanoate. Reaction R10333. No gene is listed for this step.
2. 3-(Methylthio)propanoate => 3-(Methylthio)propanoyl-CoA. ATP + 3-(Methylthio)propanoate + CoA <=> AMP + Diphosphate + 3-(Methylthio)propanoyl-CoA (R10820, EC 6.2.1.44). Catalysed by 3-(methylthio)propionyl---CoA ligase: LLW23_04600.
3. 3-(Methylthio)propanoyl-CoA => 3-(Methylthio)acryloyl-CoA. 3-(Methylthio)propanoyl-CoA + Acceptor <=> 3-(Methylthio)acryloyl-CoA + Reduced acceptor (R11130, EC 1.3.99.41). Catalysed by 3-(methylsulfanyl)propanoyl-CoA dehydrogenase: LLW23_04570, LLW23_14555.
4. 3-(Methylthio)acryloyl-CoA => Methanethiol + Acetaldehyde. Reaction R10936. No gene is listed for this step.

Further reactions:
* 3'-Phosphoadenylyl sulfate => Adenylyl sulfate. 3'-Phosphoadenylyl sulfate + H2O <=> Adenylyl sulfate + Orthophosphate (R00508, EC 3.1.3.7). Catalysed by 3'(2'), 5'-bisphosphate nucleotidase: LLW23_08425.
* O-Succinyl-L-homoserine + Hydrogen sulfide => Succinate + L-Homocysteine. O-Succinyl-L-homoserine + Hydrogen sulfide <=> L-Homocysteine + Succinate (R01288, EC 2.5.1.-). Catalysed by O-succinylhomoserine sulfhydrylase: LLW23_05070.
* Thiosulfate => Sulfite. Thiosulfate + Cyanide ion <=> Sulfite + Thiocyanate (R01931, EC 2.8.1.1). Catalysed by thiosulfate/3-mercaptopyruvate sulfurtransferase: LLW23_05205.
* L-Homoserine => O-Succinyl-L-homoserine. Succinyl-CoA + L-Homoserine <=> CoA + O-Succinyl-L-homoserine (R01777, EC 2.3.1.46). Catalysed by homoserine O-acetyltransferase/O-succinyltransferase: LLW23_09920, LLW23_15670.
* Alkanesulfonate => Sulfite. Alkanesulfonate + Reduced FMN + Oxygen <=> Aldehyde + FMN + Sulfite + H2O (R07210, EC 1.14.14.5). Catalysed by FMN reductase: LLW23_06485.
* Methanesulfonic acid => Sulfite. Methanesulfonic acid + Reduced FMN + Oxygen <=> FMN + Sulfite + H2O + Formaldehyde (R10206, EC 1.14.14.34, 1.14.14.5). Catalysed by FMN reductase: LLW23_06485.

Modules complete in this genome:
* Cysteine biosynthesis, serine => cysteine (M00021)
